Regulon: orange1.1g046549m.g targets (part 2 of 3)
Species: Citrus sinensis
Database: PlantRegMap
Method: promoter scan with the factor's binding motif, no further support

Genes with the motif in their promoter, continued:
orange1.1g017733m.g, orange1.1g017746m.g, orange1.1g017748m.g, orange1.1g017772m.g, orange1.1g017777m.g, orange1.1g017787m.g, orange1.1g017798m.g, orange1.1g017811m.g, orange1.1g017819m.g, orange1.1g017822m.g, orange1.1g017824m.g, orange1.1g017825m.g, orange1.1g017846m.g, orange1.1g017862m.g, orange1.1g017863m.g, orange1.1g017877m.g, orange1.1g017888m.g, orange1.1g017894m.g, orange1.1g017895m.g, orange1.1g017902m.g, orange1.1g017915m.g, orange1.1g017919m.g, orange1.1g017930m.g, orange1.1g017939m.g, orange1.1g017940m.g,
orange1.1g017943m.g, orange1.1g017973m.g, orange1.1g017978m.g, orange1.1g017986m.g, orange1.1g017992m.g, orange1.1g018008m.g, orange1.1g018011m.g, orange1.1g018027m.g, orange1.1g018028m.g, orange1.1g018043m.g, orange1.1g018056m.g, orange1.1g018069m.g, orange1.1g018099m.g, orange1.1g018104m.g, orange1.1g018107m.g, orange1.1g018130m.g, orange1.1g018132m.g, orange1.1g018168m.g, orange1.1g018185m.g, orange1.1g018187m.g, orange1.1g018188m.g, orange1.1g018200m.g, orange1.1g018208m.g, orange1.1g018215m.g, orange1.1g018220m.g,
orange1.1g018223m.g, orange1.1g018234m.g, orange1.1g018254m.g, orange1.1g018255m.g, orange1.1g018261m.g, orange1.1g018282m.g, orange1.1g018297m.g, orange1.1g018298m.g, orange1.1g018324m.g, orange1.1g018351m.g, orange1.1g018352m.g, orange1.1g018357m.g, orange1.1g018366m.g, orange1.1g018369m.g, orange1.1g018395m.g, orange1.1g018400m.g, orange1.1g018425m.g, orange1.1g018428m.g, orange1.1g018442m.g, orange1.1g018463m.g, orange1.1g018470m.g, orange1.1g018472m.g, orange1.1g018493m.g, orange1.1g018502m.g, orange1.1g018560m.g,
orange1.1g018587m.g, orange1.1g018596m.g, orange1.1g018613m.g, orange1.1g018659m.g, orange1.1g018668m.g, orange1.1g018672m.g, orange1.1g018675m.g, orange1.1g018686m.g, orange1.1g018700m.g, orange1.1g018734m.g, orange1.1g018738m.g, orange1.1g018747m.g, orange1.1g018768m.g, orange1.1g018771m.g, orange1.1g018792m.g, orange1.1g018800m.g, orange1.1g018813m.g, orange1.1g018825m.g, orange1.1g018854m.g, orange1.1g018868m.g, orange1.1g018873m.g, orange1.1g018874m.g, orange1.1g018903m.g, orange1.1g018906m.g, orange1.1g018926m.g,
orange1.1g018930m.g, orange1.1g018934m.g, orange1.1g018965m.g, orange1.1g018975m.g, orange1.1g018979m.g, orange1.1g018990m.g, orange1.1g018992m.g, orange1.1g019013m.g, orange1.1g019032m.g, orange1.1g019033m.g, orange1.1g019046m.g, orange1.1g019077m.g, orange1.1g019087m.g, orange1.1g019097m.g, orange1.1g019105m.g, orange1.1g019113m.g, orange1.1g019123m.g, orange1.1g019126m.g, orange1.1g019134m.g, orange1.1g019151m.g, orange1.1g019153m.g, orange1.1g019160m.g, orange1.1g019163m.g, orange1.1g019165m.g, orange1.1g019184m.g,
orange1.1g019193m.g, orange1.1g019197m.g, orange1.1g019204m.g, orange1.1g019209m.g, orange1.1g019235m.g, orange1.1g019236m.g, orange1.1g019243m.g, orange1.1g019249m.g, orange1.1g019254m.g, orange1.1g019288m.g, orange1.1g019301m.g, orange1.1g019319m.g, orange1.1g019326m.g, orange1.1g019329m.g, orange1.1g019335m.g, orange1.1g019339m.g, orange1.1g019356m.g, orange1.1g019368m.g, orange1.1g019373m.g, orange1.1g019374m.g, orange1.1g019375m.g, orange1.1g019453m.g, orange1.1g019459m.g, orange1.1g019462m.g, orange1.1g019468m.g,
orange1.1g019471m.g, orange1.1g019485m.g, orange1.1g019530m.g, orange1.1g019545m.g, orange1.1g019546m.g, orange1.1g019569m.g, orange1.1g019574m.g, orange1.1g019580m.g, orange1.1g019585m.g, orange1.1g019591m.g, orange1.1g019606m.g, orange1.1g019627m.g, orange1.1g019662m.g, orange1.1g019668m.g, orange1.1g019677m.g, orange1.1g019684m.g, orange1.1g019757m.g, orange1.1g019760m.g, orange1.1g019764m.g, orange1.1g019823m.g, orange1.1g019841m.g, orange1.1g019869m.g, orange1.1g019884m.g, orange1.1g019903m.g, orange1.1g019909m.g,
orange1.1g019911m.g, orange1.1g019926m.g, orange1.1g019936m.g, orange1.1g019950m.g, orange1.1g019954m.g, orange1.1g019964m.g, orange1.1g019980m.g, orange1.1g020006m.g, orange1.1g020040m.g, orange1.1g020112m.g, orange1.1g020116m.g, orange1.1g020120m.g, orange1.1g020131m.g, orange1.1g020134m.g, orange1.1g020140m.g, orange1.1g020146m.g, orange1.1g020149m.g, orange1.1g020150m.g, orange1.1g020159m.g, orange1.1g020210m.g, orange1.1g020211m.g, orange1.1g020220m.g, orange1.1g020227m.g, orange1.1g020253m.g, orange1.1g020273m.g,
orange1.1g020288m.g, orange1.1g020292m.g, orange1.1g020294m.g, orange1.1g020303m.g, orange1.1g020321m.g, orange1.1g020334m.g, orange1.1g020339m.g, orange1.1g020340m.g, orange1.1g020345m.g, orange1.1g020353m.g, orange1.1g020354m.g, orange1.1g020371m.g, orange1.1g020374m.g, orange1.1g020390m.g, orange1.1g020430m.g, orange1.1g020451m.g, orange1.1g020460m.g, orange1.1g020472m.g, orange1.1g020493m.g, orange1.1g020501m.g, orange1.1g020519m.g, orange1.1g020554m.g, orange1.1g020555m.g, orange1.1g020592m.g, orange1.1g020615m.g,
orange1.1g020630m.g, orange1.1g020633m.g, orange1.1g020635m.g, orange1.1g020655m.g, orange1.1g020703m.g, orange1.1g020710m.g, orange1.1g020729m.g, orange1.1g020735m.g, orange1.1g020738m.g, orange1.1g020742m.g, orange1.1g020747m.g, orange1.1g020831m.g, orange1.1g020832m.g, orange1.1g020852m.g, orange1.1g020856m.g, orange1.1g020881m.g, orange1.1g020901m.g, orange1.1g020902m.g, orange1.1g020914m.g, orange1.1g020930m.g, orange1.1g020948m.g, orange1.1g020953m.g, orange1.1g020985m.g, orange1.1g020995m.g, orange1.1g020996m.g,
orange1.1g021001m.g, orange1.1g021031m.g, orange1.1g021037m.g, orange1.1g021044m.g, orange1.1g021048m.g, orange1.1g021070m.g, orange1.1g021084m.g, orange1.1g021090m.g, orange1.1g021106m.g, orange1.1g021111m.g, orange1.1g021121m.g, orange1.1g021142m.g, orange1.1g021146m.g, orange1.1g021150m.g, orange1.1g021156m.g, orange1.1g021171m.g, orange1.1g021190m.g, orange1.1g021193m.g, orange1.1g021242m.g, orange1.1g021266m.g, orange1.1g021267m.g, orange1.1g021268m.g, orange1.1g021287m.g, orange1.1g021312m.g, orange1.1g021316m.g,
orange1.1g021351m.g, orange1.1g021412m.g, orange1.1g021420m.g, orange1.1g021422m.g, orange1.1g021470m.g, orange1.1g021476m.g, orange1.1g021488m.g, orange1.1g021498m.g, orange1.1g021503m.g, orange1.1g021511m.g, orange1.1g021523m.g, orange1.1g021527m.g, orange1.1g021528m.g, orange1.1g021547m.g, orange1.1g021577m.g, orange1.1g021579m.g, orange1.1g021593m.g, orange1.1g021598m.g, orange1.1g021611m.g, orange1.1g021632m.g, orange1.1g021639m.g, orange1.1g021641m.g, orange1.1g021693m.g, orange1.1g021700m.g, orange1.1g021708m.g,
orange1.1g021733m.g, orange1.1g021738m.g, orange1.1g021740m.g, orange1.1g021746m.g, orange1.1g021785m.g, orange1.1g021787m.g, orange1.1g021802m.g, orange1.1g021854m.g, orange1.1g021856m.g, orange1.1g021866m.g, orange1.1g021869m.g, orange1.1g021881m.g, orange1.1g021938m.g, orange1.1g021974m.g, orange1.1g021982m.g, orange1.1g021988m.g, orange1.1g021990m.g, orange1.1g021995m.g, orange1.1g021996m.g, orange1.1g022029m.g, orange1.1g022053m.g, orange1.1g022067m.g, orange1.1g022083m.g, orange1.1g022085m.g, orange1.1g022139m.g,
orange1.1g022154m.g, orange1.1g022177m.g, orange1.1g022179m.g, orange1.1g022195m.g, orange1.1g022196m.g, orange1.1g022220m.g, orange1.1g022221m.g, orange1.1g022239m.g, orange1.1g022284m.g, orange1.1g022285m.g, orange1.1g022319m.g, orange1.1g022320m.g, orange1.1g022327m.g, orange1.1g022328m.g, orange1.1g022332m.g, orange1.1g022335m.g, orange1.1g022352m.g, orange1.1g022353m.g, orange1.1g022356m.g, orange1.1g022374m.g, orange1.1g022379m.g, orange1.1g022380m.g, orange1.1g022388m.g, orange1.1g022395m.g, orange1.1g022409m.g,
orange1.1g022421m.g, orange1.1g022444m.g, orange1.1g022457m.g, orange1.1g022479m.g, orange1.1g022480m.g, orange1.1g022481m.g, orange1.1g022492m.g, orange1.1g022515m.g, orange1.1g022516m.g, orange1.1g022530m.g, orange1.1g022539m.g, orange1.1g022546m.g, orange1.1g022562m.g, orange1.1g022581m.g, orange1.1g022587m.g, orange1.1g022591m.g, orange1.1g022592m.g, orange1.1g022595m.g, orange1.1g022618m.g, orange1.1g022632m.g, orange1.1g022638m.g, orange1.1g022645m.g, orange1.1g022649m.g, orange1.1g022657m.g, orange1.1g022661m.g,
orange1.1g022670m.g, orange1.1g022676m.g, orange1.1g022683m.g, orange1.1g022691m.g, orange1.1g022713m.g, orange1.1g022735m.g, orange1.1g022738m.g, orange1.1g022743m.g, orange1.1g022777m.g, orange1.1g022785m.g, orange1.1g022828m.g, orange1.1g022842m.g, orange1.1g022849m.g, orange1.1g022859m.g, orange1.1g022867m.g, orange1.1g022876m.g, orange1.1g022890m.g, orange1.1g022913m.g, orange1.1g022923m.g, orange1.1g022965m.g, orange1.1g022980m.g, orange1.1g022992m.g, orange1.1g022993m.g, orange1.1g023004m.g, orange1.1g023027m.g,
orange1.1g023046m.g, orange1.1g023081m.g, orange1.1g023089m.g, orange1.1g023105m.g, orange1.1g023108m.g, orange1.1g023114m.g, orange1.1g023155m.g, orange1.1g023186m.g, orange1.1g023188m.g, orange1.1g023196m.g, orange1.1g023201m.g, orange1.1g023209m.g, orange1.1g023212m.g, orange1.1g023214m.g, orange1.1g023233m.g, orange1.1g023257m.g, orange1.1g023278m.g, orange1.1g023284m.g, orange1.1g023287m.g, orange1.1g023334m.g, orange1.1g023342m.g, orange1.1g023369m.g, orange1.1g023398m.g, orange1.1g023399m.g, orange1.1g023417m.g,
orange1.1g023422m.g, orange1.1g023423m.g, orange1.1g023429m.g, orange1.1g023440m.g, orange1.1g023471m.g, orange1.1g023475m.g, orange1.1g023485m.g, orange1.1g023503m.g, orange1.1g023513m.g, orange1.1g023526m.g, orange1.1g023573m.g, orange1.1g023578m.g, orange1.1g023597m.g, orange1.1g023643m.g, orange1.1g023653m.g, orange1.1g023654m.g, orange1.1g023677m.g, orange1.1g023688m.g, orange1.1g023716m.g, orange1.1g023730m.g, orange1.1g023734m.g, orange1.1g023769m.g, orange1.1g023773m.g, orange1.1g023803m.g, orange1.1g023804m.g,
orange1.1g023805m.g, orange1.1g023824m.g, orange1.1g023852m.g, orange1.1g023866m.g, orange1.1g023873m.g, orange1.1g023898m.g, orange1.1g023903m.g, orange1.1g023958m.g, orange1.1g023965m.g, orange1.1g023970m.g, orange1.1g023996m.g, orange1.1g024038m.g, orange1.1g024089m.g, orange1.1g024106m.g, orange1.1g024139m.g, orange1.1g024143m.g, orange1.1g024168m.g, orange1.1g024188m.g, orange1.1g024190m.g, orange1.1g024199m.g, orange1.1g024203m.g, orange1.1g024218m.g, orange1.1g024229m.g, orange1.1g024247m.g, orange1.1g024272m.g,
orange1.1g024275m.g, orange1.1g024284m.g, orange1.1g024293m.g, orange1.1g024346m.g, orange1.1g024383m.g, orange1.1g024388m.g, orange1.1g024394m.g, orange1.1g024415m.g, orange1.1g024416m.g, orange1.1g024429m.g, orange1.1g024438m.g, orange1.1g024468m.g, orange1.1g024477m.g, orange1.1g024492m.g, orange1.1g024534m.g, orange1.1g024541m.g, orange1.1g024551m.g, orange1.1g024580m.g, orange1.1g024627m.g, orange1.1g024630m.g, orange1.1g024653m.g, orange1.1g024710m.g, orange1.1g024720m.g, orange1.1g024721m.g, orange1.1g024726m.g,
orange1.1g024729m.g, orange1.1g024763m.g, orange1.1g024780m.g, orange1.1g024784m.g, orange1.1g024786m.g, orange1.1g024791m.g, orange1.1g024816m.g, orange1.1g024818m.g, orange1.1g024820m.g, orange1.1g024836m.g, orange1.1g024845m.g, orange1.1g024863m.g, orange1.1g024886m.g, orange1.1g024887m.g, orange1.1g024892m.g, orange1.1g024913m.g, orange1.1g024925m.g, orange1.1g024930m.g, orange1.1g024933m.g, orange1.1g024948m.g, orange1.1g024974m.g, orange1.1g024994m.g, orange1.1g025001m.g, orange1.1g025006m.g, orange1.1g025032m.g,
orange1.1g025033m.g, orange1.1g025036m.g, orange1.1g025044m.g, orange1.1g025046m.g, orange1.1g025049m.g, orange1.1g025055m.g, orange1.1g025077m.g, orange1.1g025079m.g, orange1.1g025080m.g, orange1.1g025084m.g, orange1.1g025120m.g, orange1.1g025162m.g, orange1.1g025166m.g, orange1.1g025178m.g, orange1.1g025188m.g, orange1.1g025213m.g, orange1.1g025243m.g, orange1.1g025281m.g, orange1.1g025332m.g, orange1.1g025339m.g, orange1.1g025360m.g, orange1.1g025367m.g, orange1.1g025388m.g, orange1.1g025398m.g, orange1.1g025409m.g,
orange1.1g025418m.g, orange1.1g025429m.g, orange1.1g025437m.g, orange1.1g025458m.g, orange1.1g025468m.g, orange1.1g025469m.g, orange1.1g025471m.g, orange1.1g025474m.g, orange1.1g025478m.g, orange1.1g025479m.g, orange1.1g025541m.g, orange1.1g025551m.g, orange1.1g025558m.g, orange1.1g025599m.g, orange1.1g025612m.g, orange1.1g025616m.g, orange1.1g025624m.g, orange1.1g025630m.g, orange1.1g025634m.g, orange1.1g025671m.g, orange1.1g025673m.g, orange1.1g025674m.g, orange1.1g025676m.g, orange1.1g025682m.g, orange1.1g025685m.g,
orange1.1g025704m.g, orange1.1g025716m.g, orange1.1g025753m.g, orange1.1g025763m.g, orange1.1g025772m.g, orange1.1g025778m.g, orange1.1g025800m.g, orange1.1g025815m.g, orange1.1g025869m.g, orange1.1g025880m.g, orange1.1g025892m.g, orange1.1g025914m.g, orange1.1g025929m.g, orange1.1g025938m.g, orange1.1g025973m.g, orange1.1g025981m.g, orange1.1g025987m.g, orange1.1g025993m.g, orange1.1g025996m.g, orange1.1g026005m.g, orange1.1g026014m.g, orange1.1g026031m.g, orange1.1g026043m.g, orange1.1g026052m.g, orange1.1g026082m.g,
orange1.1g026103m.g, orange1.1g026120m.g, orange1.1g026127m.g, orange1.1g026143m.g, orange1.1g026151m.g, orange1.1g026171m.g, orange1.1g026184m.g, orange1.1g026216m.g, orange1.1g026225m.g, orange1.1g026233m.g, orange1.1g026240m.g, orange1.1g026254m.g, orange1.1g026268m.g, orange1.1g026269m.g, orange1.1g026270m.g, orange1.1g026298m.g, orange1.1g026301m.g, orange1.1g026334m.g, orange1.1g026351m.g, orange1.1g026365m.g, orange1.1g026374m.g, orange1.1g026396m.g, orange1.1g026399m.g, orange1.1g026408m.g, orange1.1g026416m.g,
orange1.1g026423m.g, orange1.1g026444m.g, orange1.1g026455m.g, orange1.1g026478m.g, orange1.1g026484m.g, orange1.1g026496m.g, orange1.1g026503m.g, orange1.1g026517m.g, orange1.1g026519m.g, orange1.1g026573m.g, orange1.1g026607m.g, orange1.1g026608m.g, orange1.1g026674m.g, orange1.1g026691m.g, orange1.1g026696m.g, orange1.1g026739m.g, orange1.1g026746m.g, orange1.1g026756m.g, orange1.1g026809m.g, orange1.1g026823m.g, orange1.1g026833m.g, orange1.1g026837m.g, orange1.1g026855m.g, orange1.1g026857m.g, orange1.1g026861m.g,
orange1.1g026883m.g, orange1.1g026887m.g, orange1.1g026892m.g, orange1.1g026912m.g, orange1.1g026917m.g, orange1.1g026925m.g, orange1.1g026940m.g, orange1.1g026941m.g, orange1.1g026944m.g, orange1.1g026966m.g, orange1.1g026977m.g, orange1.1g027010m.g, orange1.1g027050m.g, orange1.1g027052m.g, orange1.1g027061m.g, orange1.1g027062m.g, orange1.1g027072m.g, orange1.1g027078m.g, orange1.1g027095m.g, orange1.1g027123m.g, orange1.1g027132m.g, orange1.1g027145m.g, orange1.1g027154m.g, orange1.1g027204m.g, orange1.1g027211m.g,
orange1.1g027214m.g, orange1.1g027221m.g, orange1.1g027287m.g, orange1.1g027292m.g, orange1.1g027302m.g, orange1.1g027304m.g, orange1.1g027310m.g, orange1.1g027315m.g, orange1.1g027316m.g, orange1.1g027329m.g, orange1.1g027331m.g, orange1.1g027334m.g, orange1.1g027346m.g, orange1.1g027351m.g, orange1.1g027374m.g, orange1.1g027384m.g, orange1.1g027428m.g, orange1.1g027472m.g, orange1.1g027480m.g, orange1.1g027481m.g, orange1.1g027488m.g, orange1.1g027515m.g, orange1.1g027524m.g, orange1.1g027536m.g, orange1.1g027616m.g,
orange1.1g027623m.g, orange1.1g027625m.g, orange1.1g027634m.g, orange1.1g027653m.g, orange1.1g027680m.g, orange1.1g027682m.g, orange1.1g027683m.g, orange1.1g027688m.g, orange1.1g027705m.g, orange1.1g027719m.g, orange1.1g027722m.g, orange1.1g027726m.g, orange1.1g027734m.g, orange1.1g027763m.g, orange1.1g027788m.g, orange1.1g027808m.g, orange1.1g027843m.g, orange1.1g027849m.g, orange1.1g027850m.g, orange1.1g027870m.g, orange1.1g027873m.g, orange1.1g027877m.g, orange1.1g027908m.g, orange1.1g027915m.g, orange1.1g027928m.g,
orange1.1g028014m.g, orange1.1g028035m.g, orange1.1g028099m.g, orange1.1g028110m.g, orange1.1g028130m.g, orange1.1g028132m.g, orange1.1g028138m.g, orange1.1g028145m.g, orange1.1g028157m.g, orange1.1g028177m.g, orange1.1g028208m.g, orange1.1g028217m.g, orange1.1g028218m.g, orange1.1g028221m.g, orange1.1g028239m.g, orange1.1g028242m.g, orange1.1g028259m.g, orange1.1g028292m.g, orange1.1g028299m.g, orange1.1g028305m.g, orange1.1g028315m.g, orange1.1g028344m.g, orange1.1g028362m.g, orange1.1g028392m.g, orange1.1g028411m.g,
orange1.1g028432m.g, orange1.1g028434m.g, orange1.1g028480m.g, orange1.1g028481m.g, orange1.1g028482m.g, orange1.1g028487m.g, orange1.1g028495m.g, orange1.1g028499m.g, orange1.1g028527m.g, orange1.1g028549m.g, orange1.1g028552m.g, orange1.1g028554m.g, orange1.1g028564m.g, orange1.1g028574m.g, orange1.1g028624m.g, orange1.1g028635m.g, orange1.1g028654m.g, orange1.1g028671m.g, orange1.1g028699m.g, orange1.1g028710m.g, orange1.1g028712m.g, orange1.1g028728m.g, orange1.1g028757m.g, orange1.1g028766m.g, orange1.1g028776m.g,
orange1.1g028780m.g, orange1.1g028797m.g, orange1.1g028801m.g, orange1.1g028810m.g, orange1.1g028816m.g, orange1.1g028829m.g, orange1.1g028835m.g, orange1.1g028843m.g, orange1.1g028860m.g, orange1.1g028883m.g, orange1.1g028912m.g, orange1.1g028921m.g, orange1.1g028924m.g, orange1.1g028926m.g, orange1.1g028954m.g, orange1.1g028958m.g, orange1.1g028961m.g, orange1.1g028967m.g, orange1.1g028984m.g, orange1.1g028997m.g, orange1.1g028998m.g, orange1.1g029015m.g, orange1.1g029019m.g, orange1.1g029037m.g, orange1.1g029046m.g,
orange1.1g029052m.g, orange1.1g029067m.g, orange1.1g029090m.g, orange1.1g029093m.g, orange1.1g029110m.g, orange1.1g029135m.g, orange1.1g029143m.g, orange1.1g029144m.g, orange1.1g029168m.g, orange1.1g029174m.g, orange1.1g029183m.g, orange1.1g029184m.g, orange1.1g029195m.g, orange1.1g029202m.g, orange1.1g029205m.g, orange1.1g029226m.g, orange1.1g029237m.g, orange1.1g029262m.g, orange1.1g029278m.g, orange1.1g029280m.g, orange1.1g029289m.g, orange1.1g029304m.g, orange1.1g029344m.g, orange1.1g029361m.g, orange1.1g029378m.g,
orange1.1g029389m.g, orange1.1g029394m.g, orange1.1g029405m.g, orange1.1g029406m.g, orange1.1g029421m.g, orange1.1g029439m.g, orange1.1g029447m.g, orange1.1g029456m.g, orange1.1g029463m.g, orange1.1g029471m.g, orange1.1g029480m.g, orange1.1g029490m.g, orange1.1g029496m.g, orange1.1g029500m.g, orange1.1g029502m.g, orange1.1g029524m.g, orange1.1g029545m.g, orange1.1g029564m.g, orange1.1g029576m.g, orange1.1g029577m.g, orange1.1g029582m.g, orange1.1g029617m.g, orange1.1g029629m.g, orange1.1g029634m.g, orange1.1g029650m.g,
orange1.1g029655m.g, orange1.1g029673m.g, orange1.1g029696m.g, orange1.1g029699m.g, orange1.1g029703m.g, orange1.1g029717m.g, orange1.1g029721m.g, orange1.1g029773m.g, orange1.1g029778m.g, orange1.1g029818m.g, orange1.1g029869m.g, orange1.1g029890m.g, orange1.1g029930m.g, orange1.1g029942m.g, orange1.1g029996m.g, orange1.1g030000m.g, orange1.1g030030m.g, orange1.1g030032m.g, orange1.1g030037m.g, orange1.1g030047m.g, orange1.1g030050m.g, orange1.1g030065m.g, orange1.1g030069m.g, orange1.1g030077m.g, orange1.1g030105m.g,
orange1.1g030118m.g, orange1.1g030123m.g, orange1.1g030169m.g, orange1.1g030181m.g, orange1.1g030191m.g, orange1.1g030198m.g, orange1.1g030247m.g, orange1.1g030276m.g, orange1.1g030288m.g, orange1.1g030289m.g, orange1.1g030304m.g, orange1.1g030306m.g, orange1.1g030344m.g, orange1.1g030348m.g, orange1.1g030350m.g, orange1.1g030351m.g, orange1.1g030356m.g, orange1.1g030361m.g, orange1.1g030371m.g, orange1.1g030384m.g, orange1.1g030415m.g, orange1.1g030419m.g, orange1.1g030472m.g, orange1.1g030482m.g, orange1.1g030511m.g,
orange1.1g030564m.g, orange1.1g030572m.g, orange1.1g030584m.g, orange1.1g030605m.g, orange1.1g030613m.g, orange1.1g030629m.g, orange1.1g030640m.g, orange1.1g030655m.g, orange1.1g030658m.g, orange1.1g030659m.g, orange1.1g030666m.g, orange1.1g030667m.g, orange1.1g030672m.g, orange1.1g030687m.g, orange1.1g030720m.g, orange1.1g030745m.g, orange1.1g030768m.g, orange1.1g030784m.g, orange1.1g030804m.g, orange1.1g030847m.g, orange1.1g030852m.g, orange1.1g030875m.g, orange1.1g030881m.g, orange1.1g030884m.g, orange1.1g030907m.g,
orange1.1g030909m.g, orange1.1g030915m.g, orange1.1g030919m.g, orange1.1g030924m.g, orange1.1g030930m.g, orange1.1g030949m.g, orange1.1g030950m.g, orange1.1g030951m.g, orange1.1g030967m.g, orange1.1g030969m.g, orange1.1g030975m.g, orange1.1g030983m.g, orange1.1g031000m.g, orange1.1g031010m.g, orange1.1g031018m.g, orange1.1g031038m.g, orange1.1g031040m.g, orange1.1g031049m.g, orange1.1g031071m.g, orange1.1g031086m.g, orange1.1g031124m.g, orange1.1g031128m.g, orange1.1g031131m.g, orange1.1g031144m.g, orange1.1g031154m.g,
orange1.1g031177m.g, orange1.1g031181m.g, orange1.1g031198m.g, orange1.1g031205m.g, orange1.1g031228m.g, orange1.1g031252m.g, orange1.1g031260m.g, orange1.1g031261m.g, orange1.1g031271m.g, orange1.1g031324m.g, orange1.1g031347m.g, orange1.1g031351m.g, orange1.1g031366m.g, orange1.1g031368m.g, orange1.1g031382m.g, orange1.1g031417m.g, orange1.1g031418m.g, orange1.1g031441m.g, orange1.1g031444m.g, orange1.1g031453m.g, orange1.1g031483m.g, orange1.1g031490m.g, orange1.1g031493m.g, orange1.1g031497m.g, orange1.1g031498m.g,
orange1.1g031507m.g, orange1.1g031551m.g, orange1.1g031572m.g, orange1.1g031612m.g, orange1.1g031654m.g, orange1.1g031697m.g, orange1.1g031714m.g, orange1.1g031741m.g, orange1.1g031755m.g, orange1.1g031757m.g, orange1.1g031773m.g, orange1.1g031790m.g, orange1.1g031795m.g, orange1.1g031798m.g, orange1.1g031799m.g, orange1.1g031804m.g, orange1.1g031819m.g, orange1.1g031831m.g, orange1.1g031876m.g, orange1.1g031903m.g, orange1.1g031906m.g, orange1.1g031907m.g, orange1.1g031931m.g, orange1.1g031936m.g, orange1.1g031941m.g,
orange1.1g031948m.g, orange1.1g031977m.g, orange1.1g032010m.g, orange1.1g032017m.g, orange1.1g032032m.g, orange1.1g032045m.g, orange1.1g032071m.g, orange1.1g032092m.g, orange1.1g032108m.g, orange1.1g032123m.g, orange1.1g032147m.g, orange1.1g032158m.g, orange1.1g032169m.g, orange1.1g032196m.g, orange1.1g032228m.g, orange1.1g032240m.g, orange1.1g032249m.g, orange1.1g032253m.g, orange1.1g032279m.g, orange1.1g032285m.g, orange1.1g032298m.g, orange1.1g032303m.g, orange1.1g032308m.g, orange1.1g032330m.g, orange1.1g032371m.g,
orange1.1g032398m.g, orange1.1g032409m.g, orange1.1g032422m.g, orange1.1g032433m.g, orange1.1g032447m.g, orange1.1g032481m.g, orange1.1g032498m.g, orange1.1g032500m.g, orange1.1g032523m.g, orange1.1g032525m.g, orange1.1g032545m.g, orange1.1g032553m.g, orange1.1g032594m.g, orange1.1g032596m.g, orange1.1g032651m.g, orange1.1g032662m.g, orange1.1g032677m.g, orange1.1g032683m.g, orange1.1g032685m.g, orange1.1g032697m.g, orange1.1g032701m.g, orange1.1g032702m.g, orange1.1g032717m.g, orange1.1g032761m.g, orange1.1g032779m.g,
orange1.1g032780m.g, orange1.1g032784m.g, orange1.1g032811m.g, orange1.1g032871m.g, orange1.1g032877m.g, orange1.1g032914m.g, orange1.1g032948m.g, orange1.1g032975m.g, orange1.1g032984m.g, orange1.1g032990m.g, orange1.1g033003m.g, orange1.1g033010m.g, orange1.1g033019m.g, orange1.1g033045m.g, orange1.1g033048m.g, orange1.1g033053m.g, orange1.1g033065m.g, orange1.1g033090m.g, orange1.1g033091m.g, orange1.1g033096m.g, orange1.1g033106m.g, orange1.1g033130m.g, orange1.1g033158m.g, orange1.1g033182m.g, orange1.1g033189m.g,
orange1.1g033196m.g, orange1.1g033198m.g, orange1.1g033202m.g, orange1.1g033209m.g, orange1.1g033216m.g, orange1.1g033223m.g, orange1.1g033243m.g, orange1.1g033249m.g, orange1.1g033258m.g, orange1.1g033262m.g, orange1.1g033263m.g, orange1.1g033301m.g, orange1.1g033307m.g, orange1.1g033324m.g, orange1.1g033340m.g, orange1.1g033363m.g, orange1.1g033367m.g, orange1.1g033369m.g, orange1.1g033382m.g, orange1.1g033391m.g, orange1.1g033396m.g, orange1.1g033406m.g, orange1.1g033412m.g, orange1.1g033455m.g, orange1.1g033488m.g,
orange1.1g033493m.g, orange1.1g033495m.g, orange1.1g033497m.g, orange1.1g033506m.g, orange1.1g033513m.g, orange1.1g033520m.g, orange1.1g033523m.g, orange1.1g033543m.g, orange1.1g033583m.g, orange1.1g033597m.g, orange1.1g033615m.g, orange1.1g033620m.g, orange1.1g033632m.g, orange1.1g033649m.g, orange1.1g033657m.g, orange1.1g033658m.g, orange1.1g033661m.g, orange1.1g033670m.g, orange1.1g033676m.g, orange1.1g033678m.g, orange1.1g033684m.g, orange1.1g033690m.g, orange1.1g033699m.g, orange1.1g033705m.g, orange1.1g033721m.g,
orange1.1g033725m.g, orange1.1g033764m.g, orange1.1g033789m.g, orange1.1g033803m.g, orange1.1g033805m.g, orange1.1g033806m.g, orange1.1g033873m.g, orange1.1g033904m.g, orange1.1g033915m.g, orange1.1g033922m.g, orange1.1g033933m.g, orange1.1g033934m.g, orange1.1g033950m.g, orange1.1g033956m.g, orange1.1g033957m.g, orange1.1g033961m.g, orange1.1g033968m.g, orange1.1g034005m.g, orange1.1g034014m.g, orange1.1g034029m.g, orange1.1g034035m.g, orange1.1g034051m.g, orange1.1g034055m.g, orange1.1g034057m.g, orange1.1g034086m.g,
orange1.1g034143m.g, orange1.1g034144m.g, orange1.1g034145m.g, orange1.1g034148m.g, orange1.1g034172m.g, orange1.1g034193m.g, orange1.1g034203m.g, orange1.1g034205m.g, orange1.1g034213m.g, orange1.1g034219m.g, orange1.1g034220m.g, orange1.1g034223m.g, orange1.1g034230m.g, orange1.1g034243m.g, orange1.1g034245m.g, orange1.1g034246m.g, orange1.1g034267m.g, orange1.1g034275m.g, orange1.1g034278m.g, orange1.1g034282m.g, orange1.1g034295m.g, orange1.1g034302m.g, orange1.1g034304m.g, orange1.1g034306m.g, orange1.1g034322m.g,
orange1.1g034351m.g, orange1.1g034380m.g, orange1.1g034387m.g, orange1.1g034400m.g, orange1.1g034401m.g, orange1.1g034402m.g, orange1.1g034425m.g, orange1.1g034431m.g, orange1.1g034442m.g, orange1.1g034484m.g, orange1.1g034486m.g, orange1.1g034491m.g, orange1.1g034497m.g, orange1.1g034519m.g, orange1.1g034524m.g, orange1.1g034546m.g, orange1.1g034550m.g, orange1.1g034551m.g, orange1.1g034554m.g, orange1.1g034573m.g, orange1.1g034580m.g, orange1.1g034597m.g, orange1.1g034602m.g, orange1.1g034612m.g, orange1.1g034627m.g,
orange1.1g034640m.g, orange1.1g034641m.g, orange1.1g034650m.g, orange1.1g034661m.g, orange1.1g034673m.g, orange1.1g034675m.g, orange1.1g034693m.g, orange1.1g034695m.g, orange1.1g034726m.g, orange1.1g034738m.g, orange1.1g034742m.g, orange1.1g034743m.g, orange1.1g034757m.g, orange1.1g034761m.g, orange1.1g034765m.g, orange1.1g034767m.g, orange1.1g034769m.g, orange1.1g034778m.g, orange1.1g034780m.g, orange1.1g034781m.g, orange1.1g034790m.g, orange1.1g034793m.g, orange1.1g034796m.g, orange1.1g034806m.g, orange1.1g034807m.g,
orange1.1g034818m.g, orange1.1g034819m.g, orange1.1g034827m.g, orange1.1g034835m.g, orange1.1g034842m.g, orange1.1g034854m.g, orange1.1g034884m.g, orange1.1g034886m.g, orange1.1g034888m.g, orange1.1g034896m.g, orange1.1g034924m.g, orange1.1g034944m.g, orange1.1g034951m.g, orange1.1g034957m.g, orange1.1g034966m.g, orange1.1g034970m.g, orange1.1g034980m.g, orange1.1g034991m.g, orange1.1g035010m.g, orange1.1g035024m.g, orange1.1g035034m.g, orange1.1g035040m.g, orange1.1g035047m.g, orange1.1g035051m.g, orange1.1g035055m.g,
orange1.1g035071m.g, orange1.1g035072m.g, orange1.1g035092m.g, orange1.1g035095m.g, orange1.1g035114m.g, orange1.1g035132m.g, orange1.1g035133m.g, orange1.1g035152m.g, orange1.1g035159m.g, orange1.1g035165m.g, orange1.1g035171m.g, orange1.1g035192m.g, orange1.1g035206m.g, orange1.1g035213m.g, orange1.1g035217m.g, orange1.1g035225m.g, orange1.1g035248m.g, orange1.1g035276m.g, orange1.1g035280m.g, orange1.1g035282m.g, orange1.1g035290m.g, orange1.1g035306m.g, orange1.1g035312m.g, orange1.1g035316m.g, orange1.1g035324m.g,
orange1.1g035326m.g, orange1.1g035333m.g, orange1.1g035348m.g, orange1.1g035362m.g, orange1.1g035370m.g, orange1.1g035373m.g, orange1.1g035384m.g, orange1.1g035398m.g, orange1.1g035399m.g, orange1.1g035405m.g, orange1.1g035406m.g, orange1.1g035408m.g, orange1.1g035417m.g, orange1.1g035434m.g, orange1.1g035440m.g, orange1.1g035443m.g, orange1.1g035446m.g, orange1.1g035451m.g, orange1.1g035452m.g, orange1.1g035454m.g, orange1.1g035480m.g, orange1.1g035503m.g, orange1.1g035516m.g, orange1.1g035520m.g, orange1.1g035521m.g,
orange1.1g035523m.g, orange1.1g035526m.g, orange1.1g035532m.g, orange1.1g035536m.g, orange1.1g035548m.g, orange1.1g035554m.g, orange1.1g035560m.g, orange1.1g035562m.g, orange1.1g035572m.g, orange1.1g035577m.g, orange1.1g035600m.g, orange1.1g035604m.g, orange1.1g035607m.g, orange1.1g035609m.g, orange1.1g035617m.g, orange1.1g035621m.g, orange1.1g035622m.g, orange1.1g035647m.g, orange1.1g035666m.g, orange1.1g035670m.g, orange1.1g035673m.g, orange1.1g035694m.g, orange1.1g035699m.g, orange1.1g035702m.g, orange1.1g035704m.g,
orange1.1g035707m.g, orange1.1g035709m.g, orange1.1g035714m.g, orange1.1g035721m.g, orange1.1g035748m.g, orange1.1g035753m.g, orange1.1g035756m.g, orange1.1g035773m.g, orange1.1g035786m.g, orange1.1g035793m.g, orange1.1g035807m.g, orange1.1g035818m.g, orange1.1g035819m.g, orange1.1g035829m.g, orange1.1g035835m.g, orange1.1g035848m.g, orange1.1g035862m.g, orange1.1g035871m.g, orange1.1g035874m.g, orange1.1g035882m.g, orange1.1g035883m.g, orange1.1g035888m.g, orange1.1g035890m.g, orange1.1g035892m.g, orange1.1g035898m.g,
orange1.1g035911m.g, orange1.1g035915m.g, orange1.1g035916m.g, orange1.1g035923m.g, orange1.1g035928m.g, orange1.1g035938m.g, orange1.1g035940m.g, orange1.1g035948m.g, orange1.1g035960m.g, orange1.1g035961m.g, orange1.1g035980m.g, orange1.1g035984m.g, orange1.1g035988m.g, orange1.1g036003m.g, orange1.1g036008m.g, orange1.1g036021m.g, orange1.1g036024m.g, orange1.1g036030m.g, orange1.1g036042m.g, orange1.1g036064m.g, orange1.1g036087m.g, orange1.1g036091m.g, orange1.1g036103m.g, orange1.1g036105m.g, orange1.1g036133m.g,
orange1.1g036134m.g, orange1.1g036137m.g, orange1.1g036154m.g, orange1.1g036175m.g, orange1.1g036188m.g, orange1.1g036195m.g, orange1.1g036199m.g, orange1.1g036200m.g, orange1.1g036240m.g, orange1.1g036241m.g, orange1.1g036243m.g, orange1.1g036252m.g, orange1.1g036279m.g, orange1.1g036283m.g, orange1.1g036286m.g, orange1.1g036310m.g, orange1.1g036311m.g, orange1.1g036312m.g, orange1.1g036333m.g, orange1.1g036334m.g, orange1.1g036340m.g, orange1.1g036376m.g, orange1.1g036398m.g, orange1.1g036407m.g, orange1.1g036409m.g,
orange1.1g036415m.g, orange1.1g036425m.g, orange1.1g036426m.g, orange1.1g036449m.g, orange1.1g036462m.g, orange1.1g036464m.g, orange1.1g036476m.g, orange1.1g036481m.g, orange1.1g036523m.g, orange1.1g036531m.g, orange1.1g036534m.g, orange1.1g036537m.g, orange1.1g036539m.g, orange1.1g036554m.g, orange1.1g036558m.g, orange1.1g036561m.g, orange1.1g036565m.g, orange1.1g036579m.g, orange1.1g036631m.g, orange1.1g036632m.g, orange1.1g036637m.g, orange1.1g036640m.g, orange1.1g036656m.g, orange1.1g036662m.g, orange1.1g036676m.g,
orange1.1g036705m.g, orange1.1g036709m.g, orange1.1g036716m.g, orange1.1g036719m.g, orange1.1g036741m.g, orange1.1g036753m.g, orange1.1g036767m.g, orange1.1g036770m.g, orange1.1g036776m.g, orange1.1g036804m.g, orange1.1g036806m.g, orange1.1g036811m.g, orange1.1g036814m.g, orange1.1g036864m.g, orange1.1g036870m.g, orange1.1g036880m.g, orange1.1g036889m.g, orange1.1g036904m.g, orange1.1g036909m.g, orange1.1g036912m.g, orange1.1g036914m.g, orange1.1g036916m.g, orange1.1g036917m.g, orange1.1g036932m.g, orange1.1g036933m.g
